Organism: Hemiprocne comata. Proteins placed by automatic annotation (unreviewed entries).

Member: glycogen(starch) synthase (EC 2.4.1.11). Genes: Gys2 (HEMCOM_R06436, A0A7K9D7V0)
  [(1->4)-alpha-D-glucosyl](n) + UDP-alpha-D-glucose = [(1->4)-alpha-D-glucosyl](n+1) + UDP + H(+) [RHEA:18549]
Member: UTP--glucose-1-phosphate uridylyltransferase (EC 2.7.7.9). Genes: Ugp2 (HEMCOM_R02800, A0A7K9D4A1)
  alpha-D-glucose 1-phosphate + UTP + H(+) = UDP-alpha-D-glucose + diphosphate [RHEA:19889]

Pathway: glycogen biosynthesis (glycan biosynthesis) in Hemiprocne comata.
